# RGS14
Organism: Homo sapiens
Evidence: text mining, prediction, high-throughput screens or automatic expansion of pathway diagrams; not curated as such by hand
Identifier: O43566
Protein name: Regulator of G protein signaling 14

Text-mined or predicted regulation:
1. PRKACB (cAMP-dependent protein kinase catalytic subunit beta) acts on RGS14 [NetworKIN; PMID 17570479]
2. PRKDC (DNA-dependent protein kinase catalytic subunit) acts on RGS14 [NetworKIN; PMID 17570479]
3. ZNF263 (Zinc finger protein 263) regulates transcription of RGS14 [ENCODE-proximal, PAZAR, DoRothEA confidence D; PMID 19887448]
4. Transcription factors without a cited paper, each regulates transcription of RGS14: CTCF, E2F1, EGR1, ETS1, FOXA1, FOXP1, MITF, STAT1, TFAP2C [PAZAR, DoRothEA confidence D]; E2F6, HMGN3, IRF2, RELB, SP4, THAP1, ZBTB11 [ReMap, DoRothEA confidence D]; SPI1 [ARACNe-GTEx, ENCODE-proximal, PAZAR, DoRothEA confidence D]
5. Phosphorylation at Ser20 by SNRK [PhosphoNetworks]
6. Phosphorylation at Ser42 by SNRK [PhosphoNetworks]
7. Phosphorylation at Ser45 by SNRK [PhosphoNetworks]
8. Phosphorylation at Ser260 by PRKDC [KEA; PMID 17570479]; SNRK [PhosphoNetworks]
9. Phosphorylation at Thr495 by PRKACB [KEA; PMID 17570479]